Organism: Zea mays
Source: MapMan bin assignment (PLAZA 5.0)

Genes assigned to this bin (1):
- LOC100277586 (uncharacterized LOC100277586)

MapMan bin: Lipid metabolism > lipid droplet-associated activities > lipid droplet biogenesis factor (SEIPIN)
Identifier: 5.9.1
Parent bin: Lipid metabolism > lipid droplet-associated activities
